L-histidine biosynthesis in Dissulfurispira thermophila

Class: Amino-acid biosynthesis. Proteins placed by automatic annotation (unreviewed entries).

Sub-pathway: L-histidine from 5-phospho-alpha-D-ribose 1-diphosphate
Step 1 of 9: ATP phosphoribosyltransferase (EC 2.4.2.17). Genes: hisG (JZK55_05560, A0A7G1GZ34)
  1-(5-phospho-beta-D-ribosyl)-ATP + diphosphate = 5-phospho-alpha-D-ribose 1-diphosphate + ATP [RHEA:18473]
Step 3 of 9: phosphoribosyl-AMP cyclohydrolase (EC 3.5.4.19); phosphoribosyl-ATP diphosphatase (EC 3.6.1.31). Genes: hisI (JZK55_20160, A0A7G1H2R2)
  1-(5-phospho-beta-D-ribosyl)-5'-AMP + H2O = 1-(5-phospho-beta-D-ribosyl)-5-[(5-phospho-beta-D-ribosylamino)methylideneamino]imidazole-4-carboxamide [RHEA:20049]
  1-(5-phospho-beta-D-ribosyl)-ATP + H2O = 1-(5-phospho-beta-D-ribosyl)-5'-AMP + diphosphate + H(+) [RHEA:22828]
Step 4 of 9: 1-(5-phosphoribosyl)-5-[(5-phosphoribosylamino)methylideneamino]imidazole-4-carboxamide isomerase (EC 5.3.1.16). Genes: hisA (JZK55_00520, A0A7G1GXS4)
  1-(5-phospho-beta-D-ribosyl)-5-[(5-phospho-beta-D-ribosylamino)methylideneamino]imidazole-4-carboxamide = 5-[(5-phospho-1-deoxy-D-ribulos-1-ylimino)methylamino]-1-(5-phospho-beta-D-ribosyl)imidazole-4-carboxamide [RHEA:15469]
Step 5 of 9: imidazole glycerol-phosphate synthase (EC 4.3.2.10). Genes: hisF (JZK55_00500, A0A7G1GY77)
  5-[(5-phospho-1-deoxy-D-ribulos-1-ylimino)methylamino]-1-(5-phospho-beta-D-ribosyl)imidazole-4-carboxamide + L-glutamine = D-erythro-1-(imidazol-4-yl)glycerol 3-phosphate + 5-amino-1-(5-phospho-beta-D-ribosyl)imidazole-4-carboxamide + L-glutamate + H(+) [RHEA:24793]
Step 5 of 9: imidazole glycerol-phosphate synthase (EC 4.3.2.10); glutaminase (EC 3.5.1.2). Genes: hisH (JZK55_21590, A0A7G1H662)
  5-[(5-phospho-1-deoxy-D-ribulos-1-ylimino)methylamino]-1-(5-phospho-beta-D-ribosyl)imidazole-4-carboxamide + L-glutamine = D-erythro-1-(imidazol-4-yl)glycerol 3-phosphate + 5-amino-1-(5-phospho-beta-D-ribosyl)imidazole-4-carboxamide + L-glutamate + H(+) [RHEA:24793]
  L-glutamine + H2O = L-glutamate + NH4(+) [RHEA:15889]
Step 6 of 9: imidazoleglycerol-phosphate dehydratase (EC 4.2.1.19). Genes: hisB (JZK55_07170, A0A7G1GZ86)
  D-erythro-1-(imidazol-4-yl)glycerol 3-phosphate = 3-(imidazol-4-yl)-2-oxopropyl phosphate + H2O [RHEA:11040]
Step 7 of 9: histidinol-phosphate transaminase (EC 2.6.1.9). Genes: hisC_1 (JZK55_03060, A0A7G1GYE4), hisC_2 (JZK55_07180, A0A7G1H1E5)
  L-histidinol phosphate + 2-oxoglutarate = 3-(imidazol-4-yl)-2-oxopropyl phosphate + L-glutamate [RHEA:23744]
Step 9 of 9: histidinol dehydrogenase (EC 1.1.1.23). Genes: hisD (JZK55_01010, A0A7G1GYW4)
  L-histidinol + 2 NAD(+) + H2O = L-histidine + 2 NADH + 3 H(+) [RHEA:20641]
